A KEGG organism pathway
Organism: Linepithema humile (Argentine ant) (Eukaryotes > Animals > Insects > Hymenoptera)
The steps and any description are KEGG's general ones. This genome's genes are matched to them by orthology.

[Reactions]
- Imidazole-4-acetaldehyde => Imidazole-4-acetate. Imidazole-4-acetaldehyde + NAD+ + H2O <=> Imidazole-4-acetate + NADH + H+ (R04065, EC 1.2.1.3). Catalysed by aldehyde dehydrogenase (NAD+): Aldh (105671548), 105674482; aldehyde dehydrogenase family 7 member A1: Aldh7A1 (105668398).
- Carnosine => L-Histidine. Carnosine + H2O <=> beta-Alanine + L-Histidine (R01166, EC 3.4.13.18). Catalysed by cytosolic nonspecific dipeptidase: Cndp2 (105675762).
- L-Histidine => Histamine. L-Histidine <=> Histamine + CO2 (R01167, EC 4.1.1.22). Catalysed by histidine decarboxylase: Hdc (105679173).
- Carnosine => beta-Alanyl-N(pi)-methyl-L-histidine. S-Adenosyl-L-methionine + Carnosine <=> S-Adenosyl-L-homocysteine + beta-Alanyl-N(pi)-methyl-L-histidine (R02144, EC 2.1.1.22). Catalysed by carnosine N-methyltransferase: 105670365.

The pathway described above: Histidine metabolism - Linepithema humile (Argentine ant)
KEGG pathway lhu00340
Class: Metabolism > Amino acid metabolism
